MapMan bin: RNA processing > RNA surveillance > exosome complex > EXO9 core complex > component RRP4
Species: Carica papaya
Database: MapMan bin assignment (PLAZA 5.0)
Identifier: 16.4.1.1.7
Parent bin: RNA processing > RNA surveillance > exosome complex > EXO9 core complex

Genes assigned to this bin (1):
- Cpa.g.sc9.125
